Organism: Lactobacillus hamsteri DSM 5661 = JCM 6256. Proteins placed by automatic annotation (unreviewed entries).

Sub-pathway: adenosylcobalamin from cob(II)yrinate a,c-diamide
Step 2 of 7: corrinoid adenosyltransferase (EC 2.5.1.17). Genes: FC39_GL000657 (A0A0R1YD59)
  2 cob(II)alamin + reduced [electron-transfer flavoprotein] + 2 ATP = 2 adenosylcob(III)alamin + 2 triphosphate + oxidized [electron-transfer flavoprotein] + 3 H(+) [RHEA:28671]
  2 cob(II)yrinate a,c diamide + reduced [electron-transfer flavoprotein] + 2 ATP = 2 adenosylcob(III)yrinate a,c-diamide + 2 triphosphate + oxidized [electron-transfer flavoprotein] + 3 H(+) [RHEA:11528]

Pathway: adenosylcobalamin biosynthesis (cofactor biosynthesis) in Lactobacillus hamsteri DSM 5661 = JCM 6256.
